A KEGG organism pathway
Organism: Fusarium pseudograminearum (Eukaryotes > Fungi > Ascomycetes > Sordariomycetes)
The steps and any description are KEGG's general ones. This genome's genes are matched to them by orthology.

Genes
FPSE_09012: hypothetical protein [K01207; EC 3.2.1.52]

The pathway described above: beta-Lactam resistance - Fusarium pseudograminearum
KEGG pathway fpu01501
Class: Human Diseases > Drug resistance: antimicrobial

The beta-lactam antibiotics are the most widely used group of antibiotics, which exert their effect by interfering with the structural crosslinking of peptidoglycans in bacterial cell walls. Over the past decades, a rapid increase in the number of beta-lactam-resistant clinical isolates is observed. Bacterial resistance to beta-lactam antibiotics can be achieved by any of the following strategies: producing inactivating enzymes called beta-lactamases, altering the beta-lactam targets of penicillin-binding proteins (PBPs), reducing transport of beta-lactams into the periplasmic space via changes in porins, and using the mechanisms for exclusion of beta-lactams by way of efflux pumps. Resistance may result from intrinsic properties of organisms, through gene mutations, and through plasmid- and transposon-specified genes.
